A KEGG organism pathway
Organism: Pseudoalteromonas piscicida (Prokaryotes > Bacteria > other Gammaproteobacteria > Pseudoalteromonas)
Projected from a reference pathway through KEGG orthologs, so not all of it need apply to this organism.

Reactions:
L-Aspartate => L-Asparagine. ATP + L-Aspartate + Ammonia <=> AMP + Diphosphate + L-Asparagine (R00483, EC 6.3.1.1). Catalysed by aspartate--ammonia ligase: B1L02_16555.
L-Asparagine => L-Aspartate. L-Asparagine + H2O <=> L-Aspartate + Ammonia (R00485, EC 3.5.1.1). Catalysed by L-asparaginase / beta-aspartyl-peptidase: B1L02_10050.
3-Cyano-L-alanine => gamma-Glutamyl-beta-cyanoalanine. 3-Cyano-L-alanine + L-Glutamate <=> gamma-Glutamyl-beta-cyanoalanine + H2O (R03970, EC 2.3.2.2). Catalysed by gamma-glutamyltranspeptidase / glutathione hydrolase: ggt (B1L02_08445), ggt (B1L02_11705), ggt (B1L02_15275).
3-Aminopropiononitrile => gamma-Glutamyl-beta-aminopropiononitrile. 3-Aminopropiononitrile + L-Glutamate <=> gamma-Glutamyl-beta-aminopropiononitrile + H2O (R03971, EC 2.3.2.2). Catalysed by gamma-glutamyltranspeptidase / glutathione hydrolase: ggt.
Dhurrin => (S)-4-Hydroxymandelonitrile. Dhurrin + H2O <=> (S)-4-Hydroxymandelonitrile + beta-D-Glucose (R10035, EC 3.2.1.21). Catalysed by beta-glucosidase: B1L02_18750; beta-glucosidase: B1L02_18760.
Glycine <=> L-Serine. 5,10-Methylenetetrahydrofolate + Glycine + H2O <=> Tetrahydrofolate + L-Serine (R00945, EC 2.1.2.1). Catalysed by glycine hydroxymethyltransferase: glyA (B1L02_03545).
Glycine => Hydrogen cyanide. Glycine + 2 Acceptor <=> Hydrogen cyanide + CO2 + 2 Reduced acceptor (R05704, EC 1.4.99.5). Catalysed by hydrogen cyanide synthase HcnA: B1L02_03835; hydrogen cyanide synthase HcnB: B1L02_03840.
Prunasin => Mandelonitrile. Prunasin + H2O <=> Mandelonitrile + D-Glucose (R02558, EC 3.2.1.21). Catalysed by beta-glucosidase: B1L02_18750; beta-glucosidase: B1L02_18760.
Amygdalin => Prunasin. Prunasin + D-Glucose <=> Amygdalin + H2O (R02985, EC 3.2.1.21). Catalysed by beta-glucosidase: B1L02_18750; beta-glucosidase: B1L02_18760.
Lotaustralin => (2R)-2-Hydroxy-2-methylbutanenitrile. Lotaustralin + H2O <=> (2R)-2-Hydroxy-2-methylbutanenitrile + beta-D-Glucose (R10039, EC 3.2.1.21). Catalysed by beta-glucosidase: B1L02_18750; beta-glucosidase: B1L02_18760.
Linamarin => Acetone cyanohydrin. Linamarin + H2O <=> Acetone cyanohydrin + beta-D-Glucose (R10040, EC 3.2.1.21). Catalysed by beta-glucosidase: B1L02_18750; beta-glucosidase: B1L02_18760.

Name of this pathway: Cyanoamino acid metabolism - Pseudoalteromonas piscicida
KEGG pathway ppis00460
Class: Metabolism > Metabolism of other amino acids
